Organism: Pelistega europaea. Proteins placed by automatic annotation (unreviewed entries).

Sub-pathway: N(2)-acetyl-L-ornithine from L-glutamate
Step 1 of 4: amino-acid N-acetyltransferase (EC 2.3.1.1). Genes: argA (HKX40_05845, A0A7Y4LBT0)
  L-glutamate + acetyl-CoA = N-acetyl-L-glutamate + CoA + H(+) [RHEA:24292]
Step 1 of 4: amino-acid N-acetyltransferase (EC 2.3.1.1); glutamate N-acetyltransferase (EC 2.3.1.35). Genes: argJ (HKX40_09750, A0A7Y4LDW4)
  L-glutamate + acetyl-CoA = N-acetyl-L-glutamate + CoA + H(+) [RHEA:24292]
  N(2)-acetyl-L-ornithine + L-glutamate = N-acetyl-L-glutamate + L-ornithine [RHEA:15349]
Step 2 of 4: acetylglutamate kinase (EC 2.7.2.8). Genes: argB (HKX40_07285, A0A7Y4LAH3)
  N-acetyl-L-glutamate + ATP = N-acetyl-L-glutamyl 5-phosphate + ADP [RHEA:14629]
Step 3 of 4: N-acetyl-gamma-glutamyl-phosphate reductase (EC 1.2.1.38). Genes: argC (HKX40_03895, A0A7Y4L991)
  N-acetyl-L-glutamate 5-semialdehyde + phosphate + NADP(+) = N-acetyl-L-glutamyl 5-phosphate + NADPH + H(+) [RHEA:21588]
Step 4 of 4: acetylornithine transaminase (EC 2.6.1.11). Genes: argD (HKX40_00405, A0A7Y4P5C3)
  N(2)-acetyl-L-ornithine + 2-oxoglutarate = N-acetyl-L-glutamate 5-semialdehyde + L-glutamate [RHEA:18049]

Sub-pathway: carbamoyl phosphate from bicarbonate
Step 1 of 1: carbamoyl-phosphate synthase (glutamine-hydrolyzing) (EC 6.3.5.5). Genes: carA (HKX40_04865, A0A7Y4P3W6)
  hydrogencarbonate + L-glutamine + 2 ATP + H2O = carbamoyl phosphate + L-glutamate + 2 ADP + phosphate + 2 H(+) [RHEA:18633]
  L-glutamine + H2O = L-glutamate + NH4(+) [RHEA:15889]
Step 1 of 1: carbamoyl-phosphate synthase (glutamine-hydrolyzing) (EC 6.3.5.5); carbamoyl-phosphate synthase (ammonia) (EC 6.3.4.16). Genes: carB (HKX40_04860, A0A7Y4LBX2)
  hydrogencarbonate + L-glutamine + 2 ATP + H2O = carbamoyl phosphate + L-glutamate + 2 ADP + phosphate + 2 H(+) [RHEA:18633]
  hydrogencarbonate + NH4(+) + 2 ATP = carbamoyl phosphate + 2 ADP + phosphate + 2 H(+) [RHEA:18029]

Sub-pathway: L-arginine from L-ornithine and carbamoyl phosphate
Step 1 of 3: ornithine carbamoyltransferase (EC 2.1.3.3). Genes: argF (HKX40_05970, A0A7Y4P4N7)
  carbamoyl phosphate + L-ornithine = L-citrulline + phosphate + H(+) [RHEA:19513]
Step 2 of 3: argininosuccinate synthase (EC 6.3.4.5). Genes: argG (HKX40_05975, A0A7Y4LA04)
  L-citrulline + L-aspartate + ATP = 2-(N(omega)-L-arginino)succinate + AMP + diphosphate + H(+) [RHEA:10932]
Step 3 of 3: argininosuccinate lyase (EC 4.3.2.1). Genes: argH (HKX40_02215, A0A7Y4P4R0)
  2-(N(omega)-L-arginino)succinate = fumarate + L-arginine [RHEA:24020]

Pathway: L-arginine biosynthesis (amino-acid biosynthesis) in Pelistega europaea.
